A KEGG organism pathway
Organism: Proteiniborus sp. MB09-C3 (Prokaryotes > Bacteria > Clostridia > Proteiniborus)
Derived from the reference map by orthology, which does not show that the pathway is active here.
Only part of this genome's gene assignments is listed here.

[Reaction sequence 1]
1) Pyruvate + Thiamin diphosphate => 2-(alpha-Hydroxyethyl)thiamine diphosphate. Pyruvate + Thiamin diphosphate <=> 2-(alpha-Hydroxyethyl)thiamine diphosphate + CO2 (R00014, EC 1.2.4.1). Catalysed by pyruvate dehydrogenase E1 component subunit alpha: pdhA (QO263_06715); pyruvate dehydrogenase E1 component subunit beta: QO263_06720.
2) 2-(alpha-Hydroxyethyl)thiamine diphosphate + Enzyme N6-(lipoyl)lysine <=> [Dihydrolipoyllysine-residue acetyltransferase] S-acetyldihydrolipoyllysine + Thiamin diphosphate (R03270, EC 1.2.4.1). Catalysed by pyruvate dehydrogenase E1 component subunit alpha: pdhA; pyruvate dehydrogenase E1 component subunit beta: QO263_06720.
3) [Dihydrolipoyllysine-residue acetyltransferase] S-acetyldihydrolipoyllysine <=> Acetyl-CoA + Enzyme N6-(dihydrolipoyl)lysine. Acetyl-CoA + Enzyme N6-(dihydrolipoyl)lysine <=> CoA + [Dihydrolipoyllysine-residue acetyltransferase] S-acetyldihydrolipoyllysine (R02569, EC 2.3.1.12). Catalysed by pyruvate dehydrogenase E2 component (dihydrolipoyllysine-residue acetyltransferase): QO263_06725.
  Alternative to steps 1-3: Pyruvate => Acetyl-CoA. Pyruvate + CoA + NAD+ <=> Acetyl-CoA + CO2 + NADH + H+ (R00209, EC 1.2.1.104). Catalysed by pyruvate dehydrogenase E1 component subunit alpha: pdhA; pyruvate dehydrogenase E1 component subunit beta: QO263_06720; dihydrolipoyl dehydrogenase: lpdA (QO263_06730); pyruvate dehydrogenase E2 component (dihydrolipoyllysine-residue acetyltransferase): QO263_06725. Alternatively: 2 Reduced ferredoxin + Acetyl-CoA + CO2 + 2 H+ <=> 2 Oxidized ferredoxin + Pyruvate + CoA (R01196, EC 1.2.7.1, 1.2.7.11). Catalysed by 2-oxoglutarate/2-oxoacid ferredoxin oxidoreductase subunit alpha: QO263_06295, QO263_12430; 2-oxoglutarate/2-oxoacid ferredoxin oxidoreductase subunit beta: QO263_06300, QO263_12425; pyruvate-ferredoxin/flavodoxin oxidoreductase: nifJ (QO263_07245), nifJ (QO263_16250). Alternatively: Pyruvate + CoA + Oxidized flavodoxin <=> Acetyl-CoA + CO2 + Reduced flavodoxin (R10866, EC 1.2.8.1). Catalysed by pyruvate-ferredoxin/flavodoxin oxidoreductase: nifJ.
4) Enzyme N6-(dihydrolipoyl)lysine <=> Enzyme N6-(lipoyl)lysine. Enzyme N6-(dihydrolipoyl)lysine + NAD+ <=> Enzyme N6-(lipoyl)lysine + NADH + H+ (R07618, EC 1.8.1.4). Catalysed by dihydrolipoyl dehydrogenase: lpdA.

[Further reactions]
  Acetyl-CoA <=> Acetyl phosphate. Acetyl-CoA + Orthophosphate <=> CoA + Acetyl phosphate (R00230, EC 2.3.1.8). Catalysed by putative phosphotransacetylase: QO263_14045.
  Pyruvate <=> Phosphoenolpyruvate. ATP + Pyruvate + H2O <=> AMP + Phosphoenolpyruvate + Orthophosphate (R00199, EC 2.7.9.2). Catalysed by pyruvate, water dikinase: ppsA (QO263_15455).
  Phosphoenolpyruvate => Pyruvate. ATP + Pyruvate <=> ADP + Phosphoenolpyruvate (R00200, EC 2.7.1.40). Catalysed by pyruvate kinase: pyk (QO263_07460).
  Acetyl-CoA => Acetoacetyl-CoA. 2 Acetyl-CoA <=> CoA + Acetoacetyl-CoA (R00238, EC 2.3.1.9). Catalysed by acetyl-CoA C-acetyltransferase: QO263_00270, QO263_00275, QO263_00300, QO263_00755, QO263_05165, QO263_09645, QO263_15240.
  (S)-Malate <=> Pyruvate. (S)-Malate + NAD+ <=> Pyruvate + CO2 + NADH + H+ (R00214, EC 1.1.1.38). Catalysed by malate dehydrogenase (oxaloacetate-decarboxylating): QO263_09590.
  Acetyl-CoA <=> Acetate. Acetyl-CoA + Propanoate <=> Acetate + Propanoyl-CoA (R00928, EC 2.8.3.1). Catalysed by propionate CoA-transferase: QO263_09605, QO263_09640.
  Phosphoenolpyruvate => Pyruvate. Nucleoside triphosphate + Pyruvate <=> NDP + Phosphoenolpyruvate (R02320, EC 2.7.1.40). Catalysed by pyruvate kinase: pyk.
  Oxaloacetate => Pyruvate. Oxaloacetate + 2 Sodium cation <=> Pyruvate + CO2 + 2 Sodium cation (R12212, EC 7.2.4.2). Catalysed by carboxybiotin decarboxylase: QO263_06155, QO263_07535.

Name of this pathway: Pyruvate metabolism - Proteiniborus sp. MB09-C3
KEGG pathway prom00620
Class: Metabolism > Carbohydrate metabolism

[Modules complete in this genome]
  Phosphate acetyltransferase-acetate kinase pathway, acetyl-CoA => acetate (M00579)
  Pyruvate oxidation, pyruvate => acetyl-CoA (M00307)
